# Lipid metabolism > fatty acid biosynthesis > plastidial fatty acid synthase (ptFAS) system > ketoacyl-ACP synthase (ptKAS) activities > ketoacyl-ACP synthase II

Organism: Brachypodium distachyon
Source: MapMan bin assignment (PLAZA 5.0)

Genes assigned to this bin (2):
- LOC100841004 (3-oxoacyl-[acyl-carrier-protein] synthase II, chloroplastic)
- LOC100839330 (3-oxoacyl-[acyl-carrier-protein] synthase II, chloroplastic)

Identifier: 5.1.4.2.2
Parent bin: Lipid metabolism > fatty acid biosynthesis > plastidial fatty acid synthase (ptFAS) system > ketoacyl-ACP synthase (ptKAS) activities
